# Benzoate degradation - Arcobacter defluvii
KEGG pathway adz00362
Organism: Arcobacter defluvii (Prokaryotes > Bacteria > Campylobacterota > Arcobacter)
Genes are placed on KEGG's reference pathway by orthology. The organism may not use every step.
Class: Metabolism > Xenobiotics biodegradation and metabolism

Catechol meta-cleavage, catechol => acetyl-CoA / 4-methylcatechol => propanoyl-CoA (module M00569, complete in this genome):
1. Catechol => 2-Hydroxymuconate semialdehyde. Catechol + Oxygen <=> 2-Hydroxymuconate semialdehyde (R00816, EC 1.13.11.2). Catalysed by catechol 2,3-dioxygenase: dmpB (ADFLV_2556).
2. 2-Hydroxymuconate semialdehyde => 2-Hydroxymuconate. 2-Hydroxymuconate semialdehyde + NAD+ + H2O <=> 2-Hydroxymuconate + NADH + H+ (R02762, EC 1.2.1.85). Catalysed by aminomuconate-semialdehyde/2-hydroxymuconate-6-semialdehyde dehydrogenase: dmpC (ADFLV_2554).
3. 2-Hydroxymuconate <=> gamma-Oxalocrotonate (R03966, EC 5.3.2.6). Catalysed by 4-oxalocrotonate tautomerase: ADFLV_1037, dmpI (ADFLV_2549).
4. gamma-Oxalocrotonate => 2-Hydroxy-2,4-pentadienoate. gamma-Oxalocrotonate <=> 2-Hydroxy-2,4-pentadienoate + CO2 (R02602, EC 4.1.1.77). Catalysed by 2-oxo-3-hexenedioate decarboxylase: dmpH (ADFLV_2550).
- Alternative to steps 2-4: 2-Hydroxymuconate semialdehyde => 2-Hydroxy-2,4-pentadienoate. 2-Hydroxy-2,4-pentadienoate + Formate <=> 2-Hydroxymuconate semialdehyde + H2O (R02604, EC 3.7.1.9). Catalysed by 2-hydroxymuconate-semialdehyde hydrolase: bphD (ADFLV_2548).
5. 2-Hydroxy-2,4-pentadienoate => 4-Hydroxy-2-oxopentanoate. 2-Hydroxy-2,4-pentadienoate + H2O <=> 4-Hydroxy-2-oxopentanoate (R02601, EC 4.2.1.80). Catalysed by 2-oxopent-4-enoate/cis-2-oxohex-4-enoate hydratase: dmpE (ADFLV_2553).
6. 4-Hydroxy-2-oxopentanoate => Pyruvate + Acetaldehyde. Acetaldehyde + Pyruvate <=> 4-Hydroxy-2-oxopentanoate (R00750, EC 4.1.3.39). Catalysed by 4-hydroxy 2-oxovalerate aldolase: ADFLV_2031; 4-hydroxy-2-oxovalerate/4-hydroxy-2-oxohexanoate aldolase: dmpG (ADFLV_2551).
7. Acetaldehyde <=> Acetyl-CoA. Acetaldehyde + CoA + NAD+ <=> Acetyl-CoA + NADH + H+ (R00228, EC 1.2.1.10). Catalysed by acetaldehyde/propanal dehydrogenase: dmpF (ADFLV_2552).
8. New starting compound: 4-Methylcatechol => 2-Hydroxy-5-methyl-cis,cis-muconic semialdehyde. 4-Methylcatechol + Oxygen <=> 2-Hydroxy-5-methyl-cis,cis-muconic semialdehyde (R05295, EC 1.13.11.2). Catalysed by catechol 2,3-dioxygenase: dmpB.
9. 2-Hydroxy-5-methyl-cis,cis-muconic semialdehyde => 2-Hydroxy-5-methyl-cis,cis-muconate. 2-Hydroxy-5-methyl-cis,cis-muconic semialdehyde + NAD+ + H2O <=> 2-Hydroxy-5-methyl-cis,cis-muconate + NADH + H+ (R05353, EC 1.2.1.85). Catalysed by aminomuconate-semialdehyde/2-hydroxymuconate-6-semialdehyde dehydrogenase: dmpC.
10. 2-Hydroxy-5-methyl-cis,cis-muconate <=> 2-Oxo-5-methyl-cis-muconate (R05389, EC 5.3.2.6). Catalysed by 4-oxalocrotonate tautomerase: ADFLV_1037, dmpI.
11. 2-Oxo-5-methyl-cis-muconate => 2-Hydroxy-cis-hex-2,4-dienoate. 2-Oxo-5-methyl-cis-muconate <=> 2-Hydroxy-cis-hex-2,4-dienoate + CO2 (R05374, EC 4.1.1.77). Catalysed by 2-oxo-3-hexenedioate decarboxylase: dmpH.
- Alternative to steps 9-11: 2-Hydroxy-5-methyl-cis,cis-muconic semialdehyde => 2-Hydroxy-cis-hex-2,4-dienoate. 2-Hydroxy-5-methyl-cis,cis-muconic semialdehyde + H2O <=> Formate + 2-Hydroxy-cis-hex-2,4-dienoate (R05865, EC 3.7.1.9). Catalysed by 2-hydroxymuconate-semialdehyde hydrolase: bphD.
12. 2-Hydroxy-cis-hex-2,4-dienoate => 4-Hydroxy-2-oxohexanoic acid. 2-Hydroxy-cis-hex-2,4-dienoate + H2O <=> 4-Hydroxy-2-oxohexanoic acid (R05864, EC 4.2.1.132). Catalysed by 2-oxopent-4-enoate/cis-2-oxohex-4-enoate hydratase: dmpE.
13. 4-Hydroxy-2-oxohexanoic acid => Pyruvate + Propanal. Propanal + Pyruvate <=> 4-Hydroxy-2-oxohexanoic acid (R05298, EC 4.1.3.43). Catalysed by 4-hydroxy-2-oxovalerate/4-hydroxy-2-oxohexanoate aldolase: dmpG.
14. Propanal => Propanoyl-CoA. Propanal + NAD+ + CoA <=> Propanoyl-CoA + NADH + H+ (R09097, EC 1.2.1.87). Catalysed by acetaldehyde/propanal dehydrogenase: dmpF.

Benzene degradation, benzene => catechol (module M00548, complete in this genome):
1. Benzene => Phenol. Benzene + Oxygen + NADH + H+ <=> Phenol + NAD+ + H2O (R10042, EC 1.14.13.244). Catalysed by phenol/toluene 2-monooxygenase (NADH) P3/A3: dmpN (ADFLV_2566); phenol/toluene 2-monooxygenase (NADH) P1/A1: dmpL (ADFLV_2568); phenol/toluene 2-monooxygenase (NADH) P2/A2: dmpM (ADFLV_2567); phenol/toluene 2-monooxygenase (NADH) P4/A4: dmpO (ADFLV_2565); phenol/toluene 2-monooxygenase (NADH) P5/A5: dmpP (ADFLV_2564); phenol/toluene 2-monooxygenase (NADH) P0/A0: dmpK (ADFLV_2569).
2. Phenol => Catechol. Phenol + Oxygen + NADH + H+ <=> Catechol + NAD+ + H2O (R10043, EC 1.14.13.244). Catalysed by phenol/toluene 2-monooxygenase (NADH) P3/A3: dmpN; phenol/toluene 2-monooxygenase (NADH) P1/A1: dmpL; phenol/toluene 2-monooxygenase (NADH) P2/A2: dmpM; phenol/toluene 2-monooxygenase (NADH) P4/A4: dmpO; phenol/toluene 2-monooxygenase (NADH) P5/A5: dmpP; phenol/toluene 2-monooxygenase (NADH) P0/A0: dmpK.

Further reactions:
- 3-Oxoadipyl-CoA => Succinyl-CoA + Acetyl-CoA. Succinyl-CoA + Acetyl-CoA <=> CoA + 3-Oxoadipyl-CoA (R00829, EC 2.3.1.16). Catalysed by acetyl-CoA acyltransferase: fadI (ADFLV_1959).
- Parapyruvate => Pyruvate. Parapyruvate <=> 2 Pyruvate (R00008, EC 4.1.3.17). Catalysed by 4-hydroxy-4-methyl-2-oxoglutarate aldolase: ADFLV_1500.
- 3-Hydroxypimeloyl-CoA => 3-Oxopimeloyl-CoA. 3-Hydroxypimeloyl-CoA + NAD+ <=> 3-Oxopimeloyl-CoA + NADH + H+ (R05305, EC 1.1.1.35). Catalysed by 3-hydroxyacyl-CoA dehydrogenase / enoyl-CoA hydratase / 3-hydroxybutyryl-CoA epimerase: fadJ (ADFLV_1960).
- 3-Oxopimeloyl-CoA => Glutaryl-CoA. 3-Oxopimeloyl-CoA + CoA <=> Glutaryl-CoA + Acetyl-CoA (R05586, EC 2.3.1.16). Catalysed by acetyl-CoA acyltransferase: fadI.
- Crotonoyl-CoA => (S)-3-Hydroxybutanoyl-CoA. (S)-3-Hydroxybutanoyl-CoA <=> Crotonoyl-CoA + H2O (R03026, EC 4.2.1.17). Catalysed by 3-hydroxyacyl-CoA dehydrogenase / enoyl-CoA hydratase / 3-hydroxybutyryl-CoA epimerase: fadJ.
- Acetoacetyl-CoA => Acetyl-CoA. 2 Acetyl-CoA <=> CoA + Acetoacetyl-CoA (R00238, EC 2.3.1.16, 2.3.1.9). Catalysed by acetyl-CoA C-acetyltransferase: fadI.
- Glutaconyl-1-CoA => Crotonoyl-CoA. Glutaconyl-1-CoA <=> Crotonoyl-CoA + CO2 (R03028, EC 1.3.8.6, 7.2.4.5). Catalysed by carboxybiotin decarboxylase: oadB1 (ADFLV_0302), oadB2 (ADFLV_1588).
- 4-Carboxy-4-hydroxy-2-oxoadipate <=> Oxaloacetate + Pyruvate (R00350, EC 4.1.3.17). Catalysed by 4-hydroxy-4-methyl-2-oxoglutarate aldolase: ADFLV_1500.
- 3-Sulfocatechol => 2-Hydroxymuconate. 3-Sulfocatechol + Oxygen + H2O <=> 2-Hydroxymuconate + Sulfite (R07795, EC 1.13.11.2). Catalysed by catechol 2,3-dioxygenase: dmpB.

Modules complete in this genome:
- Benzene degradation, benzene => catechol (M00548)
- Catechol meta-cleavage, catechol => acetyl-CoA / 4-methylcatechol => propanoyl-CoA (M00569)
